Glycerophospholipid metabolism - Pseudanabaenococcus habilitatus
KEGG pathway synp00564
Organism: Pseudanabaenococcus habilitatus (Prokaryotes > Bacteria > Cyanobacteriota > Pseudanabaenococcus)
Projected from a reference pathway through KEGG orthologs, so not all of it need apply to this organism.
Class: Metabolism > Lipid metabolism

[Reactions]
Phosphatidate => CDP-diacylglycerol. CTP + Phosphatidate <=> Diphosphate + CDP-diacylglycerol (R01799, EC 2.7.7.41). Catalysed by phosphatidate cytidylyltransferase: Syn7502_00585.
1,2-Diacyl-sn-glycerol => Phosphatidate. ATP + 1,2-Diacyl-sn-glycerol <=> ADP + Phosphatidate (R02240, EC 2.7.1.107). Catalysed by diacylglycerol kinase (ATP): Syn7502_02757.
sn-Glycerol 3-phosphate <=> Glycerone phosphate. sn-Glycerol 3-phosphate + NAD+ <=> Glycerone phosphate + NADH + H+ (R00842, EC 1.1.1.94). Catalysed by glycerol-3-phosphate dehydrogenase (NAD(P)+): Syn7502_00582.
1-Acyl-sn-glycerol 3-phosphate => Phosphatidate. Phosphatidate + CoA <=> 1-Acyl-sn-glycerol 3-phosphate + Acyl-CoA (R02241, EC 2.3.1.51). Catalysed by 1-acyl-sn-glycerol-3-phosphate acyltransferase: Syn7502_02923.
sn-Glycerol 3-phosphate <=> Glycerone phosphate. sn-Glycerol 3-phosphate + NADP+ <=> Glycerone phosphate + NADPH + H+ (R00844, EC 1.1.1.94). Catalysed by glycerol-3-phosphate dehydrogenase (NAD(P)+): Syn7502_00582.
sn-Glycerol 3-phosphate => 1-Acyl-sn-glycerol 3-phosphate. Acyl phosphate + sn-Glycerol 3-phosphate <=> 1-Acyl-sn-glycerol 3-phosphate + Orthophosphate (R12241, EC 2.3.1.275). Catalysed by acyl phosphate:glycerol-3-phosphate acyltransferase: Syn7502_00003.
CDP-diacylglycerol => Phosphatidylglycerophosphate. CDP-diacylglycerol + sn-Glycerol 3-phosphate <=> CMP + Phosphatidylglycerophosphate (R01801, EC 2.7.8.5). Catalysed by CDP-diacylglycerol---glycerol-3-phosphate 3-phosphatidyltransferase: Syn7502_02317.
Phosphatidylglycerophosphate => Phosphatidylglycerol. Phosphatidylglycerophosphate + H2O <=> Phosphatidylglycerol + Orthophosphate (R02029, EC 3.1.3.27). Catalysed by phosphatidylglycerophosphatase: Syn7502_01807.
